Organism: Bordetella genomosp. 5. Proteins placed by automatic annotation (unreviewed entries).

Sub-pathway: AMP from IMP
Step 1 of 2: adenylosuccinate synthase (EC 6.3.4.4). Genes: purA (CAL25_12680, A0A261TKK7)
  IMP + L-aspartate + GTP = N(6)-(1,2-dicarboxyethyl)-AMP + GDP + phosphate + 2 H(+) [RHEA:15753]
Step 2 of 2: adenylosuccinate lyase (EC 4.3.2.2). Genes: CAL25_16960 (A0A261TFY1)
  N(6)-(1,2-dicarboxyethyl)-AMP = fumarate + AMP [RHEA:16853]
  (2S)-2-[5-amino-1-(5-phospho-beta-D-ribosyl)imidazole-4-carboxamido]succinate = 5-amino-1-(5-phospho-beta-D-ribosyl)imidazole-4-carboxamide + fumarate [RHEA:23920]

Pathway: AMP biosynthesis via de novo pathway (purine metabolism) in Bordetella genomosp. 5.
